One subsystem of AGORA2 Peptoniphilus phoceensis SIT15, a genome-scale metabolic model of Peptoniphilus phoceensis SIT15, version 2.01: 111 reactions and 57 genes.
Reactions are grouped by the subsystem they have in other AGORA2 strains.

- 1,2-Diacyl-sn-glycerol (dioctadecanoyl, n-C18:0) [extracellular] → 1,2-Diacyl-sn-glycerol (dioctadecanoyl, n-C18:0) [cytoplasm]. 1,2 diacylglycerol transport (extracellular to cytoplasm, n-C18:0), no gene assigned.
- 2-Demethylmenaquinone 8 [extracellular] + ATP [cytoplasm] + Water [cytoplasm] → 2-Demethylmenaquinone 8 [cytoplasm] + ADP [cytoplasm] + proton [cytoplasm] + hydrogenphosphate [cytoplasm]. 2-Demethylmenaquinone 8 uptake via ABC transporter, no gene assigned.
- 4-hydroxybenzoate [extracellular] + proton [extracellular] ⇌ 4-hydroxybenzoate [cytoplasm] + proton [cytoplasm]. 4-Hydroxybenzoate transport via proton symport, no gene assigned.
- N-acetyl-D-glucosamine [extracellular] + Phosphoenolpyruvate [cytoplasm] → N-acetyl-D-glucosamine 6-phosphate(2-) [cytoplasm] + Pyruvate [cytoplasm]. N-Acetyl-D-glucosamine transport via PEP:Pyr PTS (EC 2.7.1.69), encoded by BN3657_RS01460.
- Acetate [extracellular] + proton [extracellular] ⇌ Acetate [cytoplasm] + proton [cytoplasm]. Acetate Reversible Transport via Proton Symport, no gene assigned.
- Adenosine [extracellular] + proton [extracellular] ⇌ Adenosine [cytoplasm] + proton [cytoplasm]. Adenosine Transport Cnt3, no gene assigned.
- Adenosylcobalamin [extracellular] + ATP [cytoplasm] + Water [cytoplasm] → Adenosylcobalamin [cytoplasm] + ADP [cytoplasm] + proton [cytoplasm] + hydrogenphosphate [cytoplasm]. Adenosylcobalamin transport via ABC system, encoded by BN3657_RS00460.
- S-Adenosyl-L-homocysteine [cytoplasm] → S-Adenosyl-L-homocysteine [extracellular]. Transport of S-adenosyl-L-homocysteine, secretion, no gene assigned.
- D-Alanyl-D-alanine [extracellular] + ATP [cytoplasm] + Water [cytoplasm] → ADP [cytoplasm] + D-Alanyl-D-alanine [cytoplasm] + proton [cytoplasm] + hydrogenphosphate [cytoplasm]. D-alanyl-D-alanine (DalaDala) transport via ABC system, encoded by BN3657_RS06160 or BN3657_RS06150 or BN3657_RS06155 or BN3657_RS03790.
- L-alanine [extracellular] + proton [extracellular] → L-alanine [cytoplasm] + proton [cytoplasm]. L-alanine transport in via proton symport, no gene assigned.
- L-alanine [extracellular] + Sodium [extracellular] ⇌ L-alanine [cytoplasm] + Sodium [cytoplasm]. Alanine-Sodium symporter, encoded by BN3657_RS03425.
- S-Adenosyl-L-methionine [extracellular] + proton [extracellular] → S-Adenosyl-L-methionine [cytoplasm] + proton [cytoplasm]. S-adenosyl-L-methionine transport in via proton symport, no gene assigned.
- Arbutin [extracellular] + Phosphoenolpyruvate [cytoplasm] → Arbutin 6-phosphate [cytoplasm] + Pyruvate [cytoplasm]. arbutin transport via PEP:Pyr PTS, encoded by BN3657_RS01460.
- L-arginine [extracellular] + proton [extracellular] → L-arginine [cytoplasm] + proton [cytoplasm]. L arginine transport in via proton symport, no gene assigned.
- Arsenobetaine [extracellular] + ATP [cytoplasm] + Water [cytoplasm] → ADP [cytoplasm] + Arsenobetaine [cytoplasm] + proton [cytoplasm] + hydrogenphosphate [cytoplasm]. arsenobetaine transport in via ABC system, encoded by BN3657_RS00745 and BN3657_RS00750 and BN3657_RS00745.
- L-asparagine [extracellular] + proton [extracellular] ⇌ L-asparagine [cytoplasm] + proton [cytoplasm]. L-asparagine reversible transport via proton symport, no gene assigned.
- L-aspartate [extracellular] + proton [extracellular] ⇌ L-aspartate [cytoplasm] + proton [cytoplasm]. L-aspartate reversible transport via proton symport, encoded by BN3657_RS03710 or BN3657_RS06940.
- ATP [cytoplasm] + Biotin [extracellular] + Water [cytoplasm] → ADP [cytoplasm] + Biotin [cytoplasm] + proton [cytoplasm] + hydrogenphosphate [cytoplasm]. Biotin transport via ABC system, encoded by BN3657_RS05000 or BN3657_RS04300.
- Biotin [extracellular] + proton [extracellular] ⇌ Biotin [cytoplasm] + proton [cytoplasm]. Biotin Reversible Transport via Proton Symport (EC 3.5.1.12), no gene assigned.
- Butyrate [extracellular] + proton [extracellular] ⇌ Butyrate [cytoplasm] + proton [cytoplasm]. Butyrate Transport via Proton Symport, Reversible, no gene assigned.
- calcium(2+) [extracellular] + proton [cytoplasm] → calcium(2+) [cytoplasm] + proton [extracellular]. Calcium transport via proton antiport, irreversible, no gene assigned.
- ATP [cytoplasm] + Cob(I)alamin [extracellular] + Water [cytoplasm] → ADP [cytoplasm] + Cob(I)alamin [cytoplasm] + proton [cytoplasm] + hydrogenphosphate [cytoplasm]. Cob(1)alamin transport via ABC system (EC 3.6.3.33), encoded by BN3657_RS00460.
- ATP [cytoplasm] + Cadmium [cytoplasm] + Water [cytoplasm] → ADP [cytoplasm] + Cadmium [extracellular] + proton [cytoplasm] + hydrogenphosphate [cytoplasm]. cadmium transport out via ABC system (EC 3.6.3.3, 3.6.3.46), encoded by BN3657_RS05230 or BN3657_RS03180.
- ATP [cytoplasm] + L-cysteinylglycine [extracellular] + Water [cytoplasm] → ADP [cytoplasm] + L-cysteinylglycine [cytoplasm] + proton [cytoplasm] + hydrogenphosphate [cytoplasm]. L-cysteinylglycine transport via ABC system, encoded by BN3657_RS06160 or BN3657_RS06150 or BN3657_RS06155 or BN3657_RS03790.
- ATP [cytoplasm] + Choline [extracellular] + Water [cytoplasm] → ADP [cytoplasm] + Choline [cytoplasm] + proton [cytoplasm] + hydrogenphosphate [cytoplasm]. choline transport via ABC system, encoded by BN3657_RS00600 or BN3657_RS00590 or BN3657_RS00595 or BN3657_RS00585.
- ATP [cytoplasm] + Choline sulfate [extracellular] + Water [cytoplasm] → ADP [cytoplasm] + Choline sulfate [cytoplasm] + proton [cytoplasm] + hydrogenphosphate [cytoplasm]. Choline ABC transport, encoded by BN3657_RS00600.
- 2 Chloride [extracellular] + proton [cytoplasm] ⇌ 2 Chloride [cytoplasm] + proton [extracellular]. Chloride/proton antiport, encoded by BN3657_RS00645.
- Carbon dioxide [extracellular] ⇌ Carbon dioxide [cytoplasm]. CO2 Transporter via Diffusion, no gene assigned.
- Co2+ [extracellular] + proton [cytoplasm] ⇌ Co2+ [cytoplasm] + proton [extracellular]. cobalt transport out via proton antiporter, no gene assigned.
- chromate [cytoplasm] + proton [extracellular] ⇌ chromate [extracellular] + proton [cytoplasm]. chromate transport out via proton antiport, encoded by BN3657_RS02860 or BN3657_RS02865.
- ATP [cytoplasm] + crotonobetaine [extracellular] + Water [cytoplasm] → ADP [cytoplasm] + crotonobetaine [cytoplasm] + proton [cytoplasm] + hydrogenphosphate [cytoplasm]. Crotono-betaine ABC transport, encoded by BN3657_RS00745 and BN3657_RS00750 and BN3657_RS00745.
- L-cysteine [extracellular] + proton [extracellular] ⇌ L-cysteine [cytoplasm] + proton [cytoplasm]. L-cysteine reversible transport via proton symport, no gene assigned.
- D-alanine [extracellular] + proton [extracellular] ⇌ D-alanine [cytoplasm] + proton [cytoplasm]. D-Alanine Transport via Proton Symport, encoded by BN3657_RS03425.
- meso-2,6-Diaminoheptanedioate [extracellular] + ATP [cytoplasm] + Water [cytoplasm] → meso-2,6-Diaminoheptanedioate [cytoplasm] + ADP [cytoplasm] + proton [cytoplasm] + hydrogenphosphate [cytoplasm]. M-diaminopimelic acid ABC transport, no gene assigned.
- Fe2+ [extracellular] → Fe2+ [cytoplasm]. Transport of Iron (Fe2+), encoded by BN3657_RS04225.
- ATP [cytoplasm] + Fe3+ [extracellular] + Water [cytoplasm] → ADP [cytoplasm] + Fe3+ [cytoplasm] + proton [cytoplasm] + hydrogenphosphate [cytoplasm]. iron (III) transport via ABC system (EC 3.6.3.30), no gene assigned.
- Folate [extracellular] + proton [extracellular] ⇌ Folate [cytoplasm] + proton [cytoplasm]. Folate Transport via Proton Symport, no gene assigned.
- Formate [extracellular] + proton [extracellular] ⇌ Formate [cytoplasm] + proton [cytoplasm]. formate transport in via proton symport, encoded by BN3657_RS08250.
- D-Fructose [extracellular] + Phosphoenolpyruvate [cytoplasm] → D-Fructose 1-phosphate [cytoplasm] + Pyruvate [cytoplasm]. D-fructose transport via PEP:Pyr PTS, encoded by BN3657_RS01460.
- galactitol [extracellular] + Phosphoenolpyruvate [cytoplasm] → Galactitol 1-phosphate [cytoplasm] + Pyruvate [cytoplasm]. Galactitol transport via PEP:Pyr PTS, encoded by BN3657_RS01460.
- D-Glucosamine [extracellular] + Phosphoenolpyruvate [cytoplasm] → D-Glucosamine 6-phosphate [cytoplasm] + Pyruvate [cytoplasm]. D-glucosamine transport via PEP:Pyr PTS, encoded by BN3657_RS01460.
- ATP [cytoplasm] + gamma-butyrobetaine [extracellular] + Water [cytoplasm] → ADP [cytoplasm] + gamma-butyrobetaine [cytoplasm] + proton [cytoplasm] + hydrogenphosphate [cytoplasm]. gbbtn[c] ABC transport, encoded by BN3657_RS00745 and BN3657_RS00750 and BN3657_RS00745.
- glycolaldehyde [extracellular] ⇌ glycolaldehyde [cytoplasm]. Glycoaldehydye reversible transport, no gene assigned.
- D-glucose [extracellular] + Phosphoenolpyruvate [cytoplasm] → D-Glucose 6-phosphate [cytoplasm] + Pyruvate [cytoplasm]. D-glucose transport via PEP:Pyr PTS, encoded by BN3657_RS01460.
- L-glutamine [extracellular] + proton [extracellular] ⇌ L-glutamine [cytoplasm] + proton [cytoplasm]. L-glutamine reversible transport via proton symport, no gene assigned.
- Glutarate [extracellular] + proton [extracellular] ⇌ Glutarate [cytoplasm] + proton [cytoplasm]. Glutarate transport via proton symport, reversible, no gene assigned.
- L-glutamate [extracellular] + proton [extracellular] ⇌ L-glutamate [cytoplasm] + proton [cytoplasm]. L-glutamate transport via proton symport, reversible, encoded by BN3657_RS03710 or BN3657_RS06940.
- ATP [cytoplasm] + glycine betaine [extracellular] + Water [cytoplasm] → ADP [cytoplasm] + glycine betaine [cytoplasm] + proton [cytoplasm] + hydrogenphosphate [cytoplasm]. Glycine betaine transport via ABC system, encoded by (BN3657_RS00745 and BN3657_RS00745 and BN3657_RS00750) or BN3657_RS00750.
- ATP [cytoplasm] + Gly-Cys [extracellular] + Water [cytoplasm] → ADP [cytoplasm] + Gly-Cys [cytoplasm] + proton [cytoplasm] + hydrogenphosphate [cytoplasm]. Gly-Cys ABC transporter, encoded by BN3657_RS03800 or BN3657_RS03805.
- Glycine [extracellular] + proton [extracellular] ⇌ Glycine [cytoplasm] + proton [cytoplasm]. Glycine Reversible Transport via Proton Symport, no gene assigned.
- Water [extracellular] ⇌ Water [cytoplasm]. H2O Transport via Diffusion, no gene assigned.
- ATP [cytoplasm] + Water [cytoplasm] + Protoheme [extracellular] → ADP [cytoplasm] + proton [cytoplasm] + Protoheme [cytoplasm] + hydrogenphosphate [cytoplasm]. Heme transport via ABC system (EC 3.6.3.41), no gene assigned.
- ATP [cytoplasm] + Water [cytoplasm] + Hg2+ [cytoplasm] → ADP [cytoplasm] + proton [cytoplasm] + Hg2+ [extracellular] + hydrogenphosphate [cytoplasm]. Mercury (Hg+2) ABC transporter, encoded by BN3657_RS05230 or BN3657_RS03180.
- proton [extracellular] + L-histidine [extracellular] ⇌ proton [cytoplasm] + L-histidine [cytoplasm]. L-histidine reversible transport via proton symport, no gene assigned.
- proton [extracellular] + L-isoleucine [extracellular] ⇌ proton [cytoplasm] + L-isoleucine [cytoplasm]. L-isoleucine reversible transport via proton symport, no gene assigned.
- proton [extracellular] + Indole [extracellular] ⇌ proton [cytoplasm] + Indole [cytoplasm]. Indole transport via proton symport, reversible, no gene assigned.
- proton [extracellular] + L-leucine [extracellular] ⇌ proton [cytoplasm] + L-leucine [cytoplasm]. L-leucine reversible transport via proton symport, no gene assigned.
- proton [extracellular] + L-lysine [cytoplasm] ⇌ proton [cytoplasm] + L-lysine [extracellular]. L-lysine transport out via proton antiport reversible, no gene assigned.
- Maltose [extracellular] + Phosphoenolpyruvate [cytoplasm] → Maltose 6-phosphate [cytoplasm] + Pyruvate [cytoplasm]. maltose transport via PEP:Pyr PTS, encoded by BN3657_RS01460.
- D-Mannose [extracellular] + Phosphoenolpyruvate [cytoplasm] → D-Mannose 6-phosphate [cytoplasm] + Pyruvate [cytoplasm]. D-mannose transport via PEP:Pyr PTS, encoded by BN3657_RS01460.
- methanol [extracellular] ⇌ methanol [cytoplasm]. Methanol Diffusion, no gene assigned.
- ATP [cytoplasm] + Water [cytoplasm] + D-Methionine [extracellular] → ADP [cytoplasm] + proton [cytoplasm] + D-Methionine [cytoplasm] + hydrogenphosphate [cytoplasm]. D-methionine transport via ABC system, encoded by BN3657_RS04635 and BN3657_RS04640.
- ATP [cytoplasm] + Water [cytoplasm] + L-Methionine Sulfoxide [extracellular] → ADP [cytoplasm] + proton [cytoplasm] + L-Methionine Sulfoxide [cytoplasm] + hydrogenphosphate [cytoplasm]. L-methionine S-oxide transport via ABC system, encoded by BN3657_RS04640 and BN3657_RS04635.
- ATP [cytoplasm] + Water [cytoplasm] + L-methionine-R-sulfoxide [extracellular] → ADP [cytoplasm] + proton [cytoplasm] + L-methionine-R-sulfoxide [cytoplasm] + hydrogenphosphate [cytoplasm]. L-methionine R-oxide transport via ABC system, encoded by BN3657_RS04640 and BN3657_RS04635.
- ATP [cytoplasm] + Water [cytoplasm] + L-methionine [extracellular] → ADP [cytoplasm] + proton [cytoplasm] + L-methionine [cytoplasm] + hydrogenphosphate [cytoplasm]. L-methionine transport via ABC system, encoded by (BN3657_RS04635 and BN3657_RS04640) or BN3657_RS04630.
- proton [extracellular] + L-methionine [extracellular] ⇌ proton [cytoplasm] + L-methionine [cytoplasm]. L-methionine reversible transport via proton symport, no gene assigned.
- ATP [cytoplasm] + Water [cytoplasm] + magnesium [extracellular] → ADP [cytoplasm] + proton [cytoplasm] + magnesium [cytoplasm] + hydrogenphosphate [cytoplasm]. magnesium transport via ABC system (EC 3.6.3.2), no gene assigned.
- D-Mannitol [extracellular] + Phosphoenolpyruvate [cytoplasm] → D-Mannitol 1-phosphate [cytoplasm] + Pyruvate [cytoplasm]. mannitol transport via PEP:Pyr PTS, encoded by BN3657_RS01460.
- proton [extracellular] + Mn2+ [extracellular] → proton [cytoplasm] + Mn2+ [cytoplasm]. manganese transport in via proton symport, no gene assigned.
- Nicotinate [extracellular] → Nicotinate [cytoplasm]. Uptake of Nicotinic Acid, no gene assigned.
- proton [extracellular] + Sodium [cytoplasm] ⇌ proton [cytoplasm] + Sodium [extracellular]. Sodium Proton Antiporter (H:Na Is 1:1), encoded by BN3657_RS01345 or ((BN3657_RS08245 or BN3657_RS08215) and BN3657_RS01345).
- Ammonium [extracellular] ⇌ Ammonium [cytoplasm]. Transport of Ammonium ion (EC 3.2.1.18), no gene assigned.
- ATP [cytoplasm] + Water [cytoplasm] + nickel [extracellular] → ADP [cytoplasm] + proton [cytoplasm] + nickel [cytoplasm] + hydrogenphosphate [cytoplasm]. nickel transport via ABC system (EC 3.6.3.24), encoded by BN3657_RS06145 or BN3657_RS03795.
- O2 [extracellular] → O2 [cytoplasm]. O2 transport in via diffusion, no gene assigned.
- ATP [cytoplasm] + Water [cytoplasm] + Lead [cytoplasm] → ADP [cytoplasm] + proton [cytoplasm] + Lead [extracellular] + hydrogenphosphate [cytoplasm]. Lead (Pb+2) ABC transporter, encoded by BN3657_RS03180 or BN3657_RS05230.
- proton [extracellular] + L-phenylalanine [extracellular] ⇌ proton [cytoplasm] + L-phenylalanine [cytoplasm]. L-phenylalanine reversible transport via proton symport, no gene assigned.
- ATP [cytoplasm] + Water [cytoplasm] + hydrogenphosphate [extracellular] → ADP [cytoplasm] + proton [cytoplasm] + 2 hydrogenphosphate [cytoplasm]. phosphate transport via ABC system (EC 3.6.3.27), encoded by BN3657_RS01830 or BN3657_RS04855 or BN3657_RS04020 or BN3657_RS00180 or BN3657_RS06280 or BN3657_RS03145 or BN3657_RS01835 or BN3657_RS01840 or BN3657_RS01845.
- 3 Sodium [extracellular] + hydrogenphosphate [extracellular] → 3 Sodium [cytoplasm] + hydrogenphosphate [cytoplasm]. PIt7ir, encoded by BN3657_RS00710.
- proton [extracellular] + (R)-Pantothenate [extracellular] ⇌ proton [cytoplasm] + (R)-Pantothenate [cytoplasm]. Pantothenate reversible transport via proton symport, no gene assigned.
- proton [extracellular] + L-proline [extracellular] ⇌ proton [cytoplasm] + L-proline [cytoplasm]. L-Proline Reversible Transport via Proton Symport, no gene assigned.
- ATP [cytoplasm] + Water [cytoplasm] + Putrescine [extracellular] → ADP [cytoplasm] + proton [cytoplasm] + hydrogenphosphate [cytoplasm] + Putrescine [cytoplasm]. Putrescine-ABC transport (EC 3.6.3.31), encoded by BN3657_RS07840 or BN3657_RS07850 or BN3657_RS07835 or BN3657_RS07845.
- proton [extracellular] + Putrescine [extracellular] → proton [cytoplasm] + Putrescine [cytoplasm]. putrescine transport in via proton symport, no gene assigned.
- Pyridoxal [extracellular] ⇌ Pyridoxal [cytoplasm]. Transport of Pyridoxal, no gene assigned.
- ATP [cytoplasm] + Water [cytoplasm] + Ubiquinone-8 [extracellular] → ADP [cytoplasm] + proton [cytoplasm] + hydrogenphosphate [cytoplasm] + Ubiquinone-8 [cytoplasm]. Ubiquinone-8 uptake via ABC transporter, no gene assigned.
- proton [extracellular] + Riboflavin [extracellular] ⇌ proton [cytoplasm] + Riboflavin [cytoplasm]. riboflavin transport in via proton symport reversible, encoded by BN3657_RS01570.
- Phosphoenolpyruvate [cytoplasm] + Salicin [extracellular] → Pyruvate [cytoplasm] + Salicin 6-phosphate [cytoplasm]. salicin transport via PEP:Pyr PTS, encoded by BN3657_RS01460.
- Phosphoenolpyruvate [cytoplasm] + D-glucitol [extracellular] → Pyruvate [cytoplasm] + D-Sorbitol 6-phosphate [cytoplasm]. D sorbitol transport via PEPPyr PTS, encoded by BN3657_RS01460.
- proton [extracellular] + L-serine [extracellular] ⇌ proton [cytoplasm] + L-serine [cytoplasm]. L-serine reversible transport via proton symport, no gene assigned.
- ATP [cytoplasm] + Water [cytoplasm] + Siroheme [extracellular] → ADP [cytoplasm] + proton [cytoplasm] + hydrogenphosphate [cytoplasm] + Siroheme [cytoplasm]. Siroheme transport via ABC system, no gene assigned.
- proton [extracellular] + sulfate [extracellular] ⇌ proton [cytoplasm] + sulfate [cytoplasm]. sulfate transport in via proton symport, no gene assigned.
- proton [extracellular] + Succinate [extracellular] ⇌ proton [cytoplasm] + Succinate [cytoplasm]. succinate transport via proton symport, no gene assigned.
- Phosphoenolpyruvate [cytoplasm] + Sucrose [extracellular] → Pyruvate [cytoplasm] + Sucrose 6-phosphate [cytoplasm]. sucrose transport via PEP:Pyr PTS (EC 2.7.1.69), encoded by BN3657_RS01460.
- proton [extracellular] + Thymidine [extracellular] ⇌ proton [cytoplasm] + Thymidine [cytoplasm]. Thymidine Transport in via Proton Symport Reversible, no gene assigned.
- ATP [cytoplasm] + Water [cytoplasm] + Thiamin [extracellular] → ADP [cytoplasm] + proton [cytoplasm] + hydrogenphosphate [cytoplasm] + Thiamin [cytoplasm]. thiamine transport via ABC system, encoded by BN3657_RS01405 or BN3657_RS01400.
- proton [cytoplasm] + Thiamin [extracellular] ⇌ proton [extracellular] + Thiamin [cytoplasm]. Thiamine Transport in via Proton Antiport, no gene assigned.
- proton [extracellular] + L-threonine [extracellular] ⇌ proton [cytoplasm] + L-threonine [cytoplasm]. L-threonine reversible transport via proton symport, no gene assigned.
- Phosphoenolpyruvate [cytoplasm] + Trehalose [extracellular] → Pyruvate [cytoplasm] + alpha,alpha-Trehalose 6-phosphate [cytoplasm]. trehalose transport via PEP:Pyr PTS (EC 2.7.1.69), encoded by BN3657_RS01460.
- proton [extracellular] + L-tryptophan [extracellular] ⇌ proton [cytoplasm] + L-tryptophan [cytoplasm]. L-tryptophan reversible transport via proton symport, no gene assigned.
- proton [extracellular] + L-tyrosine [extracellular] ⇌ proton [cytoplasm] + L-tyrosine [cytoplasm]. L-tyrosine reversible transport via proton symport, no gene assigned.
- proton [extracellular] + uracil [extracellular] → proton [cytoplasm] + uracil [cytoplasm]. uracil transport in via proton symport, encoded by BN3657_RS05700.
- proton [extracellular] + L-valine [extracellular] ⇌ proton [cytoplasm] + L-valine [cytoplasm]. L-valine reversible transport via proton symport, no gene assigned.
- proton [extracellular] + Xanthine [extracellular] → proton [cytoplasm] + Xanthine [cytoplasm]. xanthine transport in via proton symport, encoded by BN3657_RS05700.
- ATP [cytoplasm] + Water [cytoplasm] + Zinc [extracellular] → ADP [cytoplasm] + proton [cytoplasm] + hydrogenphosphate [cytoplasm] + Zinc [cytoplasm]. zinc transport via ABC system (EC 3.6.3.5), encoded by BN3657_RS06870 or BN3657_RS06860.
- L-glutamate [extracellular] + Sodium [extracellular] → L-glutamate [cytoplasm] + Sodium [cytoplasm]. Major Facilitator (Mfs) Tcdb:2.A.18.6.3, no gene assigned.
- ATP [cytoplasm] + Cu2+ [extracellular] + Water [cytoplasm] → ADP [cytoplasm] + Cu2+ [cytoplasm] + proton [cytoplasm] + hydrogenphosphate [cytoplasm]. Copper transport via ABC system (EC 3.6.3.4), encoded by BN3657_RS05230 or BN3657_RS03180.
- ATP [cytoplasm] + Cu2+ [cytoplasm] + Water [cytoplasm] → ADP [cytoplasm] + Cu2+ [extracellular] + proton [cytoplasm] + hydrogenphosphate [cytoplasm]. Copper export via ATPase (EC 3.6.3, 3.6.3.4), encoded by BN3657_RS03180 or BN3657_RS05230.
- potassium [extracellular] ⇌ potassium [cytoplasm]. potassium transport via uniport reversible (facilitated diffusion), no gene assigned.
- proton [extracellular] + potassium [cytoplasm] → proton [cytoplasm] + potassium [extracellular]. potassium proton antiporter irreversible, encoded by BN3657_RS02830.
- proton [extracellular] + potassium [extracellular] → proton [cytoplasm] + potassium [cytoplasm]. potassium irreversible transport  via proton symport, encoded by BN3657_RS02835 or BN3657_RS02840.
- ATP [cytoplasm] + Water [cytoplasm] + Spermidine [extracellular] → ADP [cytoplasm] + proton [cytoplasm] + hydrogenphosphate [cytoplasm] + Spermidine [cytoplasm]. spermidine transport via ABC system (EC 3.6.3.31), encoded by BN3657_RS07850 or BN3657_RS07845 or BN3657_RS07835 or BN3657_RS07840.
- proton [extracellular] + Spermidine [cytoplasm] → proton [cytoplasm] + Spermidine [extracellular]. spermidine transport out via proton antiport, no gene assigned.

Subsystem: Transport, extracellular